Organism: Amborella trichopoda
Source: MapMan bin assignment (PLAZA 5.0)

Class-B endo-1,4-beta-glucanase (2):
ATR0564G413 ATR1089G164

Class-C endo-1,4-beta-glucanase (3):
ATR0188G024, ATR1127G093, ATR0618G363

MapMan bin: Cell wall organisation > cellulose > cellulose modification
Identifier: 21.1.3
Parent bin: Cell wall organisation > cellulose
Child terms with annotated genes: Cell wall organisation > cellulose > cellulose modification > class-B endo-1,4-beta-glucanase (2); Cell wall organisation > cellulose > cellulose modification > class-C endo-1,4-beta-glucanase (3)
